Galactose metabolism - Limosilactobacillus portuensis
KEGG pathway lpor00052
Organism: Limosilactobacillus portuensis (Prokaryotes > Bacteria > Bacilli > Limosilactobacillus)
Genes are placed on KEGG's reference pathway by orthology. The organism may not use every step.
Class: Metabolism > Carbohydrate metabolism

Galactose degradation, Leloir pathway, galactose => alpha-D-glucose-1P (module M00632, complete in this genome):
(1) D-Galactose <=> alpha-D-Galactose (R10619, EC 5.1.3.3). Catalysed by aldose 1-epimerase: PRK60_01120.
(2) alpha-D-Galactose => alpha-D-Galactose 1-phosphate. ATP + alpha-D-Galactose <=> ADP + alpha-D-Galactose 1-phosphate (R01092, EC 2.7.1.6). Catalysed by galactokinase: PRK60_08665.
(3) alpha-D-Galactose 1-phosphate + UDP-glucose <=> UDP-alpha-D-galactose + D-Glucose 1-phosphate. UDP-glucose + alpha-D-Galactose 1-phosphate <=> D-Glucose 1-phosphate + UDP-alpha-D-galactose (R00955, EC 2.7.7.12). Catalysed by UDPglucose--hexose-1-phosphate uridylyltransferase: PRK60_08660.
(4) UDP-alpha-D-galactose <=> UDP-glucose. UDP-glucose <=> UDP-alpha-D-galactose (R00291, EC 5.1.3.2). Catalysed by UDP-glucose 4-epimerase: galE (PRK60_07235).

Further reactions:
* UDP-alpha-D-galactose <=> UDP-alpha-D-galactofuranose (R00505, EC 5.4.99.9). Catalysed by UDP-galactopyranose mutase: glf (PRK60_02020).
* Galactitol => Galactitol 1-phosphate. Galactitol + Protein N(pi)-phospho-L-histidine <=> Galactitol 1-phosphate + Protein histidine (R05570, EC 2.7.1.200). Catalysed by galactitol PTS system EIIC component: PRK60_09075.
* Lactose => alpha-D-Glucose + D-Galactose. Lactose + H2O <=> alpha-D-Glucose + D-Galactose (R01678, EC 3.2.1.23). Catalysed by beta-galactosidase: PRK60_07900, PRK60_07905.
* alpha-D-Glucose <=> alpha-D-Glucose 6-phosphate. ATP + alpha-D-Glucose <=> ADP + alpha-D-Glucose 6-phosphate (R01786, EC 2.7.1.2). Catalysed by glucokinase: PRK60_03320.
* Galactan => D-Galactose. Galactan + H2O <=> D-Galactose + Galactan (R01105, EC 3.2.1.23). Catalysed by beta-galactosidase: PRK60_07900, PRK60_07905.
* alpha-D-Galactosyl-(1->3)-1D-myo-inositol <=> D-Galactose + myo-Inositol. alpha-D-Galactosyl-(1->3)-1D-myo-inositol + H2O <=> myo-Inositol + D-Galactose (R01194, EC 3.2.1.22). Catalysed by alpha-galactosidase: PRK60_08330.
* Raffinose => Sucrose. Raffinose + H2O <=> D-Galactose + Sucrose (R01103, EC 3.2.1.22). Catalysed by alpha-galactosidase: PRK60_08330.
* Melibiose => D-Galactose + D-Glucose. Melibiose + H2O <=> D-Galactose + D-Glucose (R01101, EC 3.2.1.22). Catalysed by alpha-galactosidase: PRK60_08330.
* Stachyose => D-Galactose + Raffinose. Stachyose + H2O <=> Raffinose + D-Galactose (R03634, EC 3.2.1.22). Catalysed by alpha-galactosidase: PRK60_08330.
* D-Gal alpha 1->6D-Gal alpha 1->6D-Glucose => Melibiose + D-Galactose. D-Gal alpha 1->6D-Gal alpha 1->6D-Glucose + H2O <=> D-Galactose + Melibiose (R05549, EC 3.2.1.22). Catalysed by alpha-galactosidase: PRK60_08330.
* D-Glucose 1-phosphate <=> UDP-glucose. UTP + D-Glucose 1-phosphate <=> Diphosphate + UDP-glucose (R00289, EC 2.7.7.9). Catalysed by UTP--glucose-1-phosphate uridylyltransferase: galU (PRK60_07070).
* D-Glucose 1-phosphate <=> alpha-D-Glucose 6-phosphate (R00959, EC 5.4.2.2). Catalysed by phosphoglucomutase: PRK60_07055.
* 3-beta-D-Galactosyl-sn-glycerol <=> Glycerol + D-Galactose. 3-beta-D-Galactosyl-sn-glycerol + H2O <=> D-Galactose + Glycerol (R01104, EC 3.2.1.22). Catalysed by alpha-galactosidase: PRK60_08330.
* Epimelibiose <=> D-Mannose + D-Galactose. Epimelibiose + H2O <=> D-Mannose + D-Galactose (R01329, EC 3.2.1.22). Catalysed by alpha-galactosidase: PRK60_08330.
* Melibiitol <=> D-Sorbitol + D-Galactose. Melibiitol + H2O <=> D-Sorbitol + D-Galactose (R02926, EC 3.2.1.22). Catalysed by alpha-galactosidase: PRK60_08330.

Modules complete in this genome:
* Galactose degradation, Leloir pathway, galactose => alpha-D-glucose-1P (M00632)
* UDP-Gal biosynthesis, Gal => UDP-Gal (M00554)
* UDP-Galf biosynthesis, UDP-Glc => UDP-Galf (M01004)
